# Smu1
Organism: Mus musculus (translated from human by orthology)
Identifier: Q3UKJ7
Protein name: WD40 repeat-containing protein SMU1

Regulation collected from pathway and interaction resources:
1. Binding partners, no direction known: Grb2 [DOMINO, NetPath, SPIKE; PMID 12577067]; Ik [HINT, HuRI, IntAct, Lit-BM-17; PMID 28781166, 31076555, 33961781, 34694367, 38778104, 22365833, 28514442, 32296183, 26186194]